Organism: Rattus norvegicus (translated from human by orthology)

Regulation collected from pathway and interaction resources:
Pdgfrb (Platelet-derived growth factor receptor beta) acts on [this gene product] [PhosphoSite, iPTMnet; PMID 18373705, 23032722, 26919114]
A6J4J4 acts on [this gene product] [PhosphoSite, SPIKE; PMID 21937706, 17525332]
Prkca activates [this gene product] [HPRD, HPRD-phos, PhosphoPoint, PhosphoSite, SIGNOR, iPTMnet, phosphoELM; PMID 15221008, 20068231]
Csf1r acts on [this gene product] [HPRD, PhosphoPoint; PMID 10597251]
Src (Proto-oncogene tyrosine-protein kinase Src) acts on [this gene product] [PhosphoSite, REACH; PMID 26919114]
Binding partners, no direction known: Thoc1 [HINT, IntAct, Lit-BM-17, SPIKE; PMID 19059247, 19165146, 23299939, 26496610, 33191911, 33961781, 37020021, 22365833, 15998806]; Thoc7 [HINT, HPRD, IntAct, SPIKE; PMID 19059247, 26496610, 33191911, 37020021]

Target: A0A8I5ZVV2
Identifier: A0A8I5ZVV2